Other Amino Acid Metabolism in Halomonas subterranea CGMCC 1 6495
Subsystem of EMBL GEMs Halomonas subterranea CGMCC 1 6495, a genome-scale metabolic model of Halomonas subterranea CGMCC 1 6495. It holds 3 reactions and 5 genes.
The model file names no subsystems; reactions are grouped by the subsystem or pathway that their identifiers have in BiGG, VMH, KEGG or MetaCyc, so a group may be only a fragment of its pathway.

- Choline + Nicotinamide adenine dinucleotide -> Betaine aldehyde + H+ + Nicotinamide adenine dinucleotide - reduced in the cytosol. Choline dehydrogenase (EC 1.1.1.1), encoded by WP_092826599.1 or WP_092829537.1.
- D-Alanine + H2O + O2 -> Hydrogen peroxide + Ammonium + Pyruvate in the cytosol. D amino acid oxidase (EC 1.4.3.3), encoded by WP_092824080.1.
- L-Alanine + Reduced glutathione -> Cys-Gly + 5 L Glutamyl L alanine in the cytosol. G glutamyltransferase (EC 2.3.2.2), encoded by WP_092825848.1 and WP_092828886.1.